Organism: Mus musculus (translated from human by orthology)

Regulation collected from pathway and interaction resources:
1. Spop (Speckle-type POZ protein) activates [this gene product] [ELM, HINT, HPRD, SIGNOR, SPIKE; PMID 19818708, 28805822, 12183056, 15897469, 16713569]
2. Brca1 (Breast cancer type 1 susceptibility protein homolog) activates [this gene product] [HPRD, SIGNOR; PMID 12419249, 28564596]
3. Atr acts on [this gene product] [SPIKE; PMID 18077418]
4. Trim59 (Tripartite motif-containing protein 59) inhibits [this gene product] [SIGNOR; PMID 31488827]
5. Ubiquitination at Lys123 by Brca1 [SIGNOR; PMID 28564596]
6. Binding partners, no direction known: Atf2 [DOMINO, SPIKE; PMID 17036053]; Parp1 [BioGRID, HINT, HPRD; PMID 23473667, 17322296, 25417162, 35271311, 17158748]

Target: Macroh2a1
Identifier: Q9QZQ8
Protein name: Core histone macro-H2A.1